One subsystem of AGORA2 Bacillus amyloliquefaciens subsp amyloliquefaciens DC 12, a genome-scale metabolic model of Bacillus amyloliquefaciens subsp amyloliquefaciens DC 12, version 2.01: 17 reactions and 24 genes.

1. ATP phosphoribosyltransferase, EC 2.4.2.17
   ATP + 5-Phospho-alpha-D-ribose 1-diphosphate → Diphosphate + 1-(5-Phosphoribosyl)-ATP  (cytosol)
   Genes: g.207940.CDS.2574 or (g.207940.CDS.2631 and unknown gene)

2. phosphoribosyl-ATP pyrophosphatase, EC 3.6.1.31
   H2O + 1-(5-Phosphoribosyl)-ATP → H+ + Diphosphate + 1-(5-Phosphoribosyl)-AMP  (cytosol)
   Genes: g.207940.CDS.2474 and g.207940.CDS.2474

3. phosphoribosyl-AMP cyclohydrolase, EC 3.5.4.19
   H2O + 1-(5-Phosphoribosyl)-AMP → 1-(5-Phosphoribosyl)-5-[(5-phosphoribosylamino)methylideneamino]imidazole-4-carboxamide  (cytosol)
   Genes: g.207940.CDS.2474 and g.207940.CDS.2474

4. 1-(5-phosphoribosyl)-5-[(5-phosphoribosylamino)methylideneamino)imidazole-4-carboxamide isomerase, EC 5.3.1.16
   1-(5-Phosphoribosyl)-5-[(5-phosphoribosylamino)methylideneamino]imidazole-4-carboxamide ⇌ 5-[(5-phospho-1-deoxyribulos-1-ylamino)methylideneamino]-1-(5-phosphoribosyl)imidazole-4-carboxamide  (cytosol)
   Genes: g.207940.CDS.2286

5. Imidazole-glycerol-3-phosphate synthase, EC 2.4.2.-
   L-glutamine + 5-[(5-phospho-1-deoxyribulos-1-ylamino)methylideneamino]-1-(5-phosphoribosyl)imidazole-4-carboxamide → 5-Amino-1-(5-Phospho-D-ribosyl)imidazole-4-carboxamide + D-erythro-1-(Imidazol-4-yl)glycerol 3-phosphate + L-glutamate + H+  (cytosol)
   Genes: g.207940.CDS.1974 and g.207940.CDS.2393

6. imidazoleglycerol-phosphate dehydratase, EC 4.2.1.19
   D-erythro-1-(Imidazol-4-yl)glycerol 3-phosphate → H2O + 3-(Imidazol-4-yl)-2-oxopropyl phosphate  (cytosol)
   Genes: g.207940.CDS.2056 or g.207940.CDS.1886

7. Histidinol-phosphate aminotransferase (EC 2.6.1.9)
   2-Oxoglutarate + L-Histidinol phosphate ⇌ L-glutamate + 3-(Imidazol-4-yl)-2-oxopropyl phosphate  (cytosol)
   Genes: g.207940.CDS.1692 and g.207940.CDS.1692

8. histidinol-phosphatase, EC 3.1.3.15
   H2O + L-Histidinol phosphate → L-Histidinol + phosphate  (cytosol)
   Genes: g.207940.CDS.2430

9. histidinol dehydrogenase, EC 1.1.1.23
   H2O + L-Histidinol + 2 NAD+ → 3 H+ + L-histidine + 2 NADH  (cytosol)
   Genes: g.207940.CDS.2914

10. Histidase, EC 4.3.1.3
   L-histidine → Ammonium + Urocanate  (cytosol)
   Genes: g.207940.CDS.2707

11. Urocanase, EC 4.2.1.49
   H2O + Urocanate → 4-Imidazolone-5-propanoate  (cytosol)
   Genes: g.207940.CDS.2246 or (g.207940.CDS.1611 or g.207940.CDS.2977)

12. Imidazolonepropionase, EC 3.5.2.7
   4-Imidazolone-5-propanoate + H2O → N-Formimidoyl-L-glutamate + H+  (cytosol)
   Genes: g.207940.CDS.2017 or g.207940.CDS.2854

13. formimidoylglutamase, EC 3.5.3.8
   N-Formimidoyl-L-glutamate + H2O + H+ → Formamide + L-glutamate  (cytosol)
   Genes: g.207940.CDS.2325 or g.207940.CDS.3691

14. L-histidinol:NAD+ oxidoreductase
   L-Histidinol + NAD+ ⇌ H+ + L-Histidinal + NADH  (cytosol)
   Genes: g.207940.CDS.2914 or g.207940.CDS.2914

15. L-histidinal:NAD+ oxidoreductase
   H2O + L-Histidinal + NAD+ → 2 H+ + L-histidine + NADH  (cytosol)
   Genes: g.207940.CDS.2914 or g.207940.CDS.2914

16. Imidazole Acetaldeyde Dehydrogenase, EC 1.2.1.3
   H2O + imidazole-4-acetaldehyde + NAD+ → 2 H+ + imidazol-4-ylacetate + NADH  (cytosol)
   Genes: g.207940.CDS.2559 or g.207940.CDS.2766 or g.207940.CDS.992 or g.207940.CDS.3374

17. iad[c] amidohydrolase, EC 3.5.1.4
   H2O + Indole-3-acetamide → indole-3-acetate + Ammonium  (cytosol)
   Genes: g.207940.CDS.522

Genes: g.207940.CDS.2574, g.207940.CDS.2631, g.207940.CDS.2325, g.207940.CDS.3691, g.207940.CDS.2707, g.207940.CDS.2914, g.207940.CDS.2430, g.207940.CDS.1692, g.207940.CDS.1974, g.207940.CDS.2393, g.207940.CDS.2056, g.207940.CDS.1886, g.207940.CDS.2559, g.207940.CDS.2766, g.207940.CDS.992, g.207940.CDS.3374, g.207940.CDS.522, g.207940.CDS.2017, g.207940.CDS.2854, g.207940.CDS.2474, g.207940.CDS.2286, g.207940.CDS.2246, g.207940.CDS.1611, g.207940.CDS.2977

Subsystem: Histidine metabolism